One subsystem of AGORA2 Pseudomonas nitroreducens HBP1, a genome-scale metabolic model of Pseudomonas nitroreducens HBP1, version 2.01: 19 reactions and 28 genes.
Reactions are grouped by the subsystem they have in other AGORA2 strains.

1. 3-deoxy-D-arabino-heptulosonate 7-phosphate synthetase, EC 4.1.2.15
   D-Erythrose 4-phosphate + H2O + Phosphoenolpyruvate → 2-Dehydro-3-deoxy-D-arabino-heptonate 7-phosphate + phosphate  (cytoplasm)
   Genes: g.214879.CDS.3885 and unknown gene and (g.214879.CDS.2308 or g.214879.CDS.4627)

2. 3-dehydroquinate synthase, EC 4.2.3.4
   2-Dehydro-3-deoxy-D-arabino-heptonate 7-phosphate → 3-Dehydroquinate + phosphate  (cytoplasm)
   Genes: g.214879.CDS.2000

3. 3-dehydroquinate dehydratase, irreversible, EC 4.2.1.10
   3-Dehydroquinate → 3-Dehydroshikimate + H2O  (cytoplasm)
   Genes: g.214879.CDS.5971 or g.214879.CDS.542

4. shikimate dehydrogenase, EC 1.1.1.25
   3-Dehydroshikimate + H+ + NADPH ⇌ NADP+ + Shikimate  (cytoplasm)
   Genes: g.214879.CDS.2043 or g.214879.CDS.809

5. shikimate kinase, EC 2.7.1.71
   ATP + Shikimate → ADP + H+ + Shikimate 5-phosphate  (cytoplasm)
   Genes: g.214879.CDS.2821

6. 3-phosphoshikimate 1-carboxyvinyltransferase, EC 2.5.1.19
   Phosphoenolpyruvate + Shikimate 5-phosphate ⇌ 5-O-(1-Carboxyvinyl)-3-phosphoshikimate + phosphate  (cytoplasm)
   Genes: g.214879.CDS.6420

7. chorismate synthase, EC 4.2.3.5
   5-O-(1-Carboxyvinyl)-3-phosphoshikimate → chorismate + phosphate  (cytoplasm)
   Genes: g.214879.CDS.4270

8. L-arogenate:2-oxoglutarate aminotransferase, EC 2.6.1.57
   L-Arogenate + Oxaloacetate ⇌ L-aspartate + Prephenate  (cytoplasm)
   Genes: g.214879.CDS.6034 or g.214879.CDS.6287 or g.214879.CDS.5115

9. prephenate dehydratase, EC 4.2.1.51
   H+ + Prephenate → CO2 + H2O + keto-phenylpyruvate  (cytoplasm)
   Genes: g.214879.CDS.6244

10. Phenylalanine Transaminase, EC 2.6.1.1, 2.6.1.42, 2.6.1.5, 2.6.1.57, 2.6.1.58, 2.6.1.9
   2-Oxoglutarate + L-phenylalanine ⇌ L-glutamate + keto-phenylpyruvate  (cytoplasm)
   Genes: g.214879.CDS.6034 or (g.214879.CDS.5381 and g.214879.CDS.6287) or g.214879.CDS.6034

11. Phenylpyruvate:Oxygen Oxidoreductase (Hydroxylating, Decarboxylating), EC 1.13.11.27
   O2 + keto-phenylpyruvate → 2-Hydroxyphenylacetate + CO2  (cytoplasm)
   Genes: g.214879.CDS.57 or g.214879.CDS.620 or g.214879.CDS.3179 or g.214879.CDS.57 or g.214879.CDS.3179 or g.214879.CDS.620

12. 2-oxopent-4-enoate hydratase, EC 4.2.1.80
   H2O + 2-Oxopent-4-enoate → 4-Hydroxy-2-oxopentanoate  (cytoplasm)
   Genes: g.214879.CDS.3436

13. 4-hydroxy-2-oxopentanoate aldolase, EC 4.1.3.39
   4-Hydroxy-2-oxopentanoate → Acetaldehyde + Pyruvate  (cytoplasm)
   Genes: g.214879.CDS.7384 or g.214879.CDS.7384

14. Phenylacetate Coenzyme A Ligase, EC 6.2.1.30
   ATP + CoA + phenylacetate → AMP + phenylacetyl-CoA(4-) + Diphosphate  (cytoplasm)
   Genes: g.214879.CDS.3009

15. L-Phenylalanine,tetrahydrobiopterin:oxygen oxidoreductase, EC 1.14.16.1
   O2 + L-phenylalanine + 5,6,7,8-tetrahydrobiopterin → 6,7-dihydrobiopterin + H2O + L-tyrosine  (cytoplasm)
   Genes: g.214879.CDS.3603

16. L-Phenylalanine, Tetrahydrobiopterin:Oxygen Oxidoreductase (4-Hydroxylating)
   O2 + L-phenylalanine + 5,6,7,8-tetrahydrobiopterin → 4a-hydroxytetrahydrobiopterin + L-tyrosine  (cytoplasm)
   Genes: g.214879.CDS.3603

17. L-Phenylalanine Carboxy-Lyase, EC 4.1.1.28, 4.1.1.53
   H+ + L-phenylalanine → CO2 + 2-phenylethanamine  (cytoplasm)
   Genes: g.214879.CDS.4108 or g.214879.CDS.4166 or g.214879.CDS.4449

18. Phenethylamine Oxidase, EC 1.4.3.21, 1.4.3.4, 1.4.3.6
   H2O + O2 + 2-phenylethanamine → Hydrogen peroxide + Ammonium + phenylacetaldehyde  (cytoplasm)
   Genes: g.214879.CDS.3523

19. Quinate:pyrroloquinoline-quinone 5-oxidoreductase, EC 1.1.99.25
   Pyrroloquinoline-quinone + Quinate → 3-Dehydroquinate + Reduced pyrroloquinoline-quinone  (cytoplasm)
   Genes: g.214879.CDS.309

Subsystem: Phenylalanine metabolism